One subsystem of EMBL GEMs Roseivivax isoporae LMG 25204, a genome-scale metabolic model of Roseivivax isoporae LMG 25204: 121 reactions and 104 genes.
The model file names no subsystems; reactions are grouped by the subsystem or pathway that their identifiers have in BiGG, VMH, KEGG or MetaCyc, so a group may be only a fragment of its pathway.

1. 2-dehydro-D-gluconate reductase (NADH)
   H+ + Nicotinamide adenine dinucleotide - reduced + 2-Dehydro-D-gluconate => D-Gluconate + Nicotinamide adenine dinucleotide  (cytosol)
   Genes: WP_043769934.1 or WP_043774232.1

2. 5-dehydro-D-gluconate reductase, EC 1.1.1.69
   5-Dehydro-D-gluconate + H+ + Nicotinamide adenine dinucleotide phosphate - reduced <=> D-Gluconate + Nicotinamide adenine dinucleotide phosphate  (cytosol)
   Genes: WP_043766936.1

3. Gluconokinase, EC 2.7.1.12
   ATP + D-Gluconate => 6-Phospho-D-gluconate + ADP + H+  (cytosol)
   Genes: WP_043770246.1

4. 2-dehydro-D-gluconate reductase (NADPH), EC 1.1.1.215
   H+ + Nicotinamide adenine dinucleotide phosphate - reduced + 2-Dehydro-D-gluconate => D-Gluconate + Nicotinamide adenine dinucleotide phosphate  (cytosol)
   Genes: WP_043769934.1 or WP_043774232.1

5. 2hh24dd hydratase
   H2O + 2-Hydroxyhepta-2-4-dienedioate => 2,4-Dihydroxyhept-2-enedioate  (cytosol)
   Genes: WP_043769903.1

6. 2,4-dihydroxyhept-2-ene-1,7-dioic acid aldolase, EC 4.1.2.52
   2,4-Dihydroxyhept-2-enedioate => Pyruvate + Succinic semialdehyde  (cytosol)
   Genes: WP_043767239.1 or (WP_043767239.1 and WP_043774680.1)

7. 2-dehydro-3-deoxy-6-phosphogalactonate aldolase, EC 4.1.2.55
   2-Dehydro-3-deoxy-D-galactonate 6-phosphate <=> Glyceraldehyde 3-phosphate + Pyruvate  (cytosol)
   Genes: WP_043772176.1

8. Methylisocitrate lyase, EC 4.1.3.30
   Methylisocitrate <=> Pyruvate + Succinate  (cytosol)
   Genes: WP_043766792.1 or WP_043770658.1 or WP_051491669.1

9. 3-oxoacid CoA-transferase (Succinyl-CoA: 3-methylbutanoate)
   Succinyl-CoA + 3-Methylbutanoic acid <=> Succinate + Isovaleryl-CoA  (cytosol)

10. 4-methyl-2-oxopentaoate dehydrogenase (ferredoxin)
   4-Methyl-2-oxopentanoate + Coenzyme A + Ferredoxin (oxidized form 4:2) <=> CO2 + H+ + Isovaleryl-CoA + Ferredoxin (reduced form 4:2)  (cytosol)

11. 3-methyl-2-oxopentanoate dehydrogenase (ferredoxin)
   (S)-3-Methyl-2-oxopentanoate + Coenzyme A + Ferredoxin (oxidized form 4:2) <=> CO2 + H+ + 2-Methylbutanoyl-CoA + Ferredoxin (reduced form 4:2)  (cytosol)

12. 3-hydroxycinnamate hydroxylase, EC 1.14.13.127
   3-hydroxycinnamic acid + H+ + Nicotinamide adenine dinucleotide - reduced + O2 => 2,3-dihydroxicinnamic acid + H2O + Nicotinamide adenine dinucleotide  (cytosol)
   Genes: WP_043769557.1

13. 2,3-dihydroxycinnamate 1,2-dioxygenase, EC 1.13.11.16
   2,3-dihydroxicinnamic acid + O2 => H+ + 2-hydroxy-6-ketononatrienedioate  (cytosol)

14. 2-hydroxy-6-ketononotrienedioate hydrolase, EC 3.7.1.14
   H2O + 2-hydroxy-6-ketononatrienedioate => Fumarate + H+ + 2-Oxopent-4-enoate  (cytosol)
   Genes: WP_043774173.1

15. 2-oxopent-4-enoate hydratase, EC 4.2.1.80
   H2O + 2-Oxopent-4-enoate => 4-Hydroxy-2-oxopentanoate  (cytosol)

16. 3-(3-hydroxy-phenyl)propionate hydroxylase, EC 1.14.13.127
   3-(3-hydroxy-phenyl)propionate + H+ + Nicotinamide adenine dinucleotide - reduced + O2 => 3-(2,3-Dihydroxyphenyl)propanoate + H2O + Nicotinamide adenine dinucleotide  (cytosol)
   Genes: WP_043769557.1

17. 2,3-dihydroxypheylpropionate 1,2-dioxygenase, EC 1.13.11.16
   3-(2,3-Dihydroxyphenyl)propanoate + O2 => H+ + 2-Hydroxy-6-oxonona-2,4-diene-1,9-dioate  (cytosol)

18. 2-hydroxy-6-ketonona-2,4-dienedioic acid hydrolase, EC 3.7.1.14
   H2O + 2-Hydroxy-6-oxonona-2,4-diene-1,9-dioate => H+ + 2-Oxopent-4-enoate + Succinate  (cytosol)
   Genes: WP_043774173.1

19. Arabinose-5-phosphate isomerase, EC 5.3.1.13
   D-Ribulose 5-phosphate <=> D-Arabinose 5-phosphate  (cytosol)
   Genes: WP_043774438.1

20. Alpha-amylase (periplasm)
   1,4-alpha-D-glucan => Maltohexaose  (periplasm)

21. N-acetylmuramate 6-phosphate hydrolase, EC 4.2.1.126
   N-acetylmuramate 6-phosphate + H2O => N-Acetyl-D-glucosamine 6-phosphate + D-Lactate  (cytosol)
   Genes: WP_084615461.1

22. N-acetylglucosamine-6-phosphate deacetylase, EC 3.5.1.25
   N-Acetyl-D-glucosamine 6-phosphate + H2O => Acetate + D-Glucosamine 6-phosphate  (cytosol)
   Genes: WP_043773835.1

23. Alcohol dehydrogenase (methanol), EC 1.1.1.244
   Methanol + Nicotinamide adenine dinucleotide <=> Formaldehyde + H+ + Nicotinamide adenine dinucleotide - reduced  (cytosol)
   Genes: WP_043773121.1

24. Alcohol dehydrogenase (glycerol), EC 1.1.1.72
   D-Glyceraldehyde + H+ + Nicotinamide adenine dinucleotide - reduced <=> Glycerol + Nicotinamide adenine dinucleotide  (cytosol)
   Genes: WP_043773121.1 or WP_043775804.1

25. Glycerol kinase, EC 2.7.1.30
   ATP + Glycerol => ADP + Glycerol 3-phosphate + H+  (cytosol)
   Genes: WP_043768441.1

26. Glycerol-3-phosphate dehydrogenase (NADP), EC 1.1.1.94
   Glycerol 3-phosphate + Nicotinamide adenine dinucleotide phosphate <=> Dihydroxyacetone phosphate + H+ + Nicotinamide adenine dinucleotide phosphate - reduced  (cytosol)
   Genes: WP_084615288.1

27. Alcohol dehydrogenase (butanol), EC 1.1.1, 1.1.1.-
   Nicotinamide adenine dinucleotide + Butanol <=> Butanal + H+ + Nicotinamide adenine dinucleotide - reduced  (cytosol)
   Genes: WP_043773121.1

28. Aldehyde dehydrogenase (butanal, NAD)
   Butanal + H2O + Nicotinamide adenine dinucleotide => Butyrate (n-C4:0) + 2 H+ + Nicotinamide adenine dinucleotide - reduced  (cytosol)
   Genes: WP_043772740.1

29. Aldehyde dehydrogenase (phenylacetaldehyde, NAD), EC 1.2.1.5
   H2O + Nicotinamide adenine dinucleotide + Phenylacetaldehyde <=> 2 H+ + Nicotinamide adenine dinucleotide - reduced + Phenylacetic acid  (cytosol)
   Genes: WP_043772704.1 or WP_051491658.1

30. Phenylacetate-CoA ligase, EC 6.2.1.30
   ATP + Coenzyme A + Phenylacetic acid => AMP + Phenylacetyl-CoA + Diphosphate  (cytosol)
   Genes: WP_043767210.1 or WP_043771709.1

31. Ring 1,2-phenylacetyl-CoA epoxidase (NADPH)
   H+ + Nicotinamide adenine dinucleotide phosphate - reduced + O2 + Phenylacetyl-CoA => H2O + Nicotinamide adenine dinucleotide phosphate + Ring 1,2-epoxyphenylacetyl-CoA  (cytosol)

32. Ring 1,2-epoxyphenylacetyl-CoA isomerase (oxepin-CoA forming)
   Ring 1,2-epoxyphenylacetyl-CoA <=> 2-oxepin-2(3H)-ylideneacetyl-CoA  (cytosol)
   Genes: WP_043767206.1

33. Oxepin-CoA hydrolase/ 3-oxo-5,6-dehydrosuberyl-CoA semialdehyde dehydrogenase (NADP+)
   2-oxepin-2(3H)-ylideneacetyl-CoA + 2 H2O + Nicotinamide adenine dinucleotide phosphate => 3-oxo-5,6-dehydrosuberyl-CoA + 2 H+ + Nicotinamide adenine dinucleotide phosphate - reduced  (cytosol)
   Genes: WP_043768132.1

34. 3-oxo-5,6-dehydrosuberyl-CoA thiolase, EC 2.3.1.223
   3-oxo-5,6-dehydrosuberyl-CoA + Coenzyme A => 2,3-dehydroadipyl-CoA + Acetyl-CoA  (cytosol)
   Genes: WP_043767206.1 and WP_043768146.1

35. 2,3-dehydroadipyl-CoA hydratase, EC 4.2.1.17
   2,3-dehydroadipyl-CoA + H2O <=> (3S)-3-Hydroxyadipyl-CoA  (cytosol)
   Genes: WP_043768204.1

36. 3-hydroxyadipyl-CoA dehydrogenase (NAD+), EC 1.1.1.35
   (3S)-3-Hydroxyadipyl-CoA + Nicotinamide adenine dinucleotide <=> H+ + Nicotinamide adenine dinucleotide - reduced + 3-Oxoadipyl-CoA  (cytosol)
   Genes: WP_043765108.1

37. Aldehyde dehydrogenase (propanal, NADP)
   H2O + Nicotinamide adenine dinucleotide phosphate + Propanal => 2 H+ + Nicotinamide adenine dinucleotide phosphate - reduced + Propionate (n-C3:0)  (cytosol)
   Genes: WP_043766158.1

38. Acetate-CoA ligase (ADP-forming), EC 6.2.1.13
   ATP + Coenzyme A + Propionate (n-C3:0) => ADP + Phosphate + Propanoyl-CoA  (cytosol)
   Genes: WP_084615550.1

39. Allantoate amidohydrolase, EC 3.5.3.9
   Allantoate + 2 H+ + 2 H2O => CO2 + 2 Ammonium + (-)-Ureidoglycolate  (cytosol)
   Genes: WP_043771724.1

40. L-fucose isomerase, EC 5.3.1.3
   D Arabinose <=> D-Ribulose  (cytosol)
   Genes: WP_051491976.1

41. L-arabinose isomerase, EC 5.3.1.4
   L-Arabinose <=> L-Ribulose  (cytosol)

42. L-ribulokinase (L-ribulose), EC 2.7.1.16
   ATP + L-Ribulose => ADP + H+ + L-Ribulose 5-phosphate  (cytosol)
   Genes: WP_043773294.1

43. L-ribulose-phosphate 4-epimerase, EC 5.1.3.4
   L-Ribulose 5-phosphate <=> D-Xylulose 5-phosphate  (cytosol)
   Genes: WP_043773378.1 or WP_051492217.1

44. 3,5-cyclic-nucleotide phosphodiesterase
   H2O + Cyclic diguanosine monophosphate => H+ + 5-Phosphoguanylyl(3->5)guanosine  (cytosol)
   Genes: WP_043766401.1 or WP_043768217.1 or WP_043774046.1 or WP_043774130.1 or WP_051491770.1

45. Cytidine hydrolase, EC 3.2.2.8
   Cytidine + H2O => Cytosine + D-Ribose  (cytosol)
   Genes: WP_043765856.1

46. Ribokinase, EC 2.7.1.15
   ATP + D-Ribose => ADP + H+ + Alpha-D-Ribose 5-phosphate  (cytosol)
   Genes: WP_043771185.1

47. Phosphopentomutase, EC 5.4.2, 5.4.2.2, 5.4.2.7
   Alpha-D-Ribose 1-phosphate <=> Alpha-D-Ribose 5-phosphate  (cytosol)
   Genes: WP_043770709.1 or WP_043773470.1

48. Formyl-CoA Transferase, EC 2.8.3.16
   Formyl-CoA + Oxalate <=> Formate + Oxalyl-CoA  (cytosol)
   Genes: WP_043768773.1 or WP_043772220.1

49. Galactonate dehydratase, EC 4.2.1.6
   D-Galactonate => 2-Dehydro-3-deoxy-D-galactonate + H2O  (cytosol)
   Genes: WP_043772176.1 or WP_043772690.1

50. 2-dehydro-3-deoxygalactonokinase, EC 2.7.1.58
   2-Dehydro-3-deoxy-D-galactonate + ATP => 2-Dehydro-3-deoxy-D-galactonate 6-phosphate + ADP + H+  (cytosol)
   Genes: WP_043772174.1

51. Aldose-1-epimerase, EC 5.1.3.3
   Beta D-Galactose => D-Galactose  (periplasm)
   Genes: WP_043772180.1 or WP_043773952.1

52. A-galactosidase (melibiose), EC 3.2.1.22
   H2O + Melibiose => D-Galactose + D-Glucose  (cytosol)
   Genes: WP_043772172.1 or WP_043772663.1

53. Galactokinase, EC 2.7.1.6
   ATP + D-Galactose <=> ADP + Alpha-D-Galactose 1-phosphate + H+  (cytosol)

54. UDPglucose--hexose-1-phosphate uridylyltransferase, EC 2.7.7.12
   Alpha-D-Galactose 1-phosphate + UDPglucose <=> D-Glucose 1-phosphate + UDPgalactose  (cytosol)

55. Phosphoglucomutase, EC 5.4.2.5
   D-Glucose 1-phosphate <=> D-Glucose 6-phosphate  (cytosol)
   Genes: WP_043769672.1

56. Alpha,alpha-trehalose-phosphate synthase (UDP-forming), EC 2.4.1.15
   D-Glucose 6-phosphate + UDPglucose => H+ + Alpha,alpha'-Trehalose 6-phosphate + UDP  (cytosol)
   Genes: WP_084615340.1

57. Trehalose-6-phosphate hydrolase, EC 3.2.1.93
   H2O + Alpha,alpha'-Trehalose 6-phosphate => D-Glucose 6-phosphate + D-Glucose  (cytosol)
   Genes: WP_043774180.1

58. Xylose isomerase, EC 5.3.1.5
   D-Glucose <=> D-Fructose  (cytosol)
   Genes: WP_043768116.1

59. Hexokinase (D-fructose:ATP), EC 2.7.1.4
   ATP + D-Fructose => ADP + D-Fructose 6-phosphate + H+  (cytosol)
   Genes: WP_043767553.1 or WP_043768854.1

60. Mannose-6-phosphate isomerase, EC 5.3.1.8
   D-Mannose 6-phosphate <=> D-Fructose 6-phosphate  (cytosol)

61. Trehalose-phosphatase, EC 3.1.3.12
   H2O + Alpha,alpha'-Trehalose 6-phosphate => Phosphate + Trehalose  (cytosol)
   Genes: WP_043770503.1 or WP_084615340.1

62. Maltose trehalose isomerase, EC 5.4.99.16
   Trehalose <=> Maltose  (cytosol)
   Genes: WP_043768969.1 or WP_084615292.1

63. Amylomaltase (maltotriose), EC 2.4.1.25
   Maltose + Maltotriose => D-Glucose + Maltotetraose  (cytosol)
   Genes: WP_043770713.1

64. Amylomaltase (maltotetraose), EC 2.4.1.25
   Maltose + Maltotetraose => D-Glucose + Maltopentaose  (cytosol)
   Genes: WP_043770713.1

65. Amylomaltase (maltopentaose), EC 2.4.1.25
   Maltose + Maltopentaose => D-Glucose + Maltohexaose  (cytosol)
   Genes: WP_043770713.1

66. Amylomaltase (maltohexaose), EC 2.4.1.25
   Maltose + Maltohexaose => D-Glucose + Maltoheptaose  (cytosol)
   Genes: WP_043770713.1

67. Maltodextrin glucosidase (maltoheptaose), EC 3.2.1.20
   H2O + Maltoheptaose => D-Glucose + Maltohexaose  (cytosol)
   Genes: WP_043772663.1 or WP_043774180.1

68. Maltodextrin glucosidase (maltohexaose), EC 3.2.1.20
   H2O + Maltohexaose => D-Glucose + Maltopentaose  (cytosol)
   Genes: WP_043772663.1 or WP_043774180.1

69. Maltodextrin glucosidase (maltopentaose), EC 3.2.1.74
   H2O + Maltopentaose => D-Glucose + Maltotetraose  (cytosol)
   Genes: WP_043772663.1 or WP_043774180.1

70. Maltodextrin glucosidase (maltotetraose)
   H2O + Maltotetraose => D-Glucose + Maltotriose  (cytosol)
   Genes: WP_043772663.1 or WP_043774180.1

71. Maltodextrin glucosidase (maltotriose), EC 3.2.1.20
   H2O + Maltotriose => D-Glucose + Maltose  (cytosol)
   Genes: WP_043772663.1 or WP_043774180.1

72. Maltooligosyltrehalose synthase (maltotetraose)
   Maltotetraose => Maltosyltrehalose  (cytosol)

73. Maltooligosyltrehalose trehalohydrolase (maltosyltrehalose)
   H2O + Maltosyltrehalose => Maltose + Trehalose  (cytosol)
   Genes: WP_043768971.1

74. Maltooligosyltrehalose synthase (maltopentaose)
   Maltopentaose => Maltotriosyltrehalose  (cytosol)

75. Maltooligosyltrehalose trehalohydrolase (maltotriosyltrehalose)
   H2O + Maltotriosyltrehalose => Maltotriose + Trehalose  (cytosol)
   Genes: WP_043768971.1

76. Maltooligosyltrehalose synthase (maltohexaose)
   Maltohexaose => Maltotetraosyltrehalose  (cytosol)

77. Maltooligosyltrehalose trehalohydrolase (maltotetraosyltrehalose)
   H2O + Maltotetraosyltrehalose => Maltotetraose + Trehalose  (cytosol)
   Genes: WP_043768971.1

78. Maltooligosyltrehalose synthase (maltoheptaose)
   Maltoheptaose => Maltopentaosyltrehalose  (cytosol)

79. Maltooligosyltrehalose trehalohydrolase (maltopentaosyltrehalose)
   H2O + Maltopentaosyltrehalose => Maltopentaose + Trehalose  (cytosol)
   Genes: WP_043768971.1

80. UDPglucose 4-epimerase, EC 5.1.3.2
   UDPglucose <=> UDPgalactose  (cytosol)
   Genes: WP_043770005.1 or WP_043771232.1 or WP_043771759.1 or WP_043773457.1 or WP_051491921.1

81. Glucarate dehydratase, EC 4.2.1.40
   D-Glucarate => 5-Dehydro-4-deoxy-D-glucarate + H2O  (cytosol)

82. 5-dehydro-4-deoxyglucarate aldolase, EC 4.1.2.20
   5-Dehydro-4-deoxy-D-glucarate => 2-Hydroxy-3-oxopropanoate + Pyruvate  (cytosol)
   Genes: WP_043774680.1

83. Hydroxypyruvate isomerase, EC 5.3.1.22
   Hydroxypyruvate <=> 2-Hydroxy-3-oxopropanoate  (cytosol)
   Genes: WP_084615437.1

84. Tartronate semialdehyde reductase, EC 1.1.1.60
   2-Hydroxy-3-oxopropanoate + H+ + Nicotinamide adenine dinucleotide - reduced <=> (R)-Glycerate + Nicotinamide adenine dinucleotide  (cytosol)
   Genes: WP_043769778.1 or WP_043772742.1

85. Glucuronate isomerase (D-glucuronate), EC 5.3.1.12
   D-Glucuronate <=> D-Fructuronate  (cytosol)
   Genes: WP_043772667.1

86. Mannonate oxidoreductase, EC 1.1.1.57
   D-Mannonate + Nicotinamide adenine dinucleotide <=> D-Fructuronate + H+ + Nicotinamide adenine dinucleotide - reduced  (cytosol)
   Genes: WP_051491829.1 or WP_084615426.1

87. Glucuronate isomerase (D-galacturonate), EC 5.3.1.12
   D-Galacturonate <=> D-Tagaturonate  (cytosol)
   Genes: WP_043772667.1

88. Hydroxypyruvate reductase (NADH), EC 1.1.1.81
   H+ + Hydroxypyruvate + Nicotinamide adenine dinucleotide - reduced => (R)-Glycerate + Nicotinamide adenine dinucleotide  (cytosol)
   Genes: WP_043766200.1 or WP_043769934.1 or WP_043771726.1 or WP_043774175.1 or WP_043774232.1

89. Hydroxypyruvate reductase (NADPH), EC 1.1.1.81
   H+ + Hydroxypyruvate + Nicotinamide adenine dinucleotide phosphate - reduced => (R)-Glycerate + Nicotinamide adenine dinucleotide phosphate  (cytosol)
   Genes: WP_043766200.1 or WP_043769934.1 or WP_043774232.1

90. Ketoinositol reductase
   Myo-Inositol + Nicotinamide adenine dinucleotide phosphate <=> H+ + Nicotinamide adenine dinucleotide phosphate - reduced + 2-Inosose  (cytosol)
   Genes: WP_043771497.1 or WP_043773846.1

91. B-galactosidase, EC 3.2.1.23
   H2O + Lactose => D-Galactose + D-Glucose  (cytosol)
   Genes: WP_043772178.1

92. Lactaldehyde dehydrogenase, EC 1.2.1.22
   H2O + L-Lactaldehyde + Nicotinamide adenine dinucleotide => 2 H+ + L-Lactate + Nicotinamide adenine dinucleotide - reduced  (cytosol)
   Genes: WP_043766158.1 or WP_043770131.1 or WP_043772704.1 or WP_043772740.1 or WP_043775804.1

93. Lacaldehyde reductase (S-propane-1,2-diol forming), EC 1.1.1.77
   H+ + L-Lactaldehyde + Nicotinamide adenine dinucleotide - reduced <=> (S)-Propane-1,2-diol + Nicotinamide adenine dinucleotide  (cytosol)
   Genes: WP_043765094.1

94. 2-methylcitrate dehydratase, EC 4.2.1.79
   2-Methylcitrate => Cis-2-Methylaconitate + H2O  (cytosol)

95. 2-methylisocitrate dehydratase, EC 4.2.1.99
   Cis-2-Methylaconitate + H2O <=> Methylisocitrate  (cytosol)
   Genes: WP_043765635.1

96. Methylmalonyl-CoA mutase
   Succinyl-CoA => (S)-Methylmalonyl-CoA  (cytosol)
   Genes: WP_043768814.1

97. Methylmalonyl-CoA decarboxylase, EC 4.1.1.9
   H+ + (S)-Methylmalonyl-CoA => CO2 + Propanoyl-CoA  (cytosol)

98. Methylmalonyl-CoA epimerase, EC 5.1.99.1
   (R)-Methylmalonyl-CoA <=> (S)-Methylmalonyl-CoA  (cytosol)
   Genes: WP_043773268.1

99. Methylmalonyl-CoA mutase, EC 5.4.99.2
   Succinyl-CoA => (R)-Methylmalonyl-CoA  (cytosol)
   Genes: WP_043768814.1

100. D-mannonate hydrolyase, EC 4.2.1.8
   D-Mannonate => 2-Dehydro-3-deoxy-D-gluconate + H2O  (cytosol)
   Genes: WP_043772646.1

101. 2-dehydro-3-deoxygluconokinase, EC 2.7.1.45
   2-Dehydro-3-deoxy-D-gluconate + ATP => 2-Dehydro-3-deoxy-D-gluconate 6-phosphate + ADP + H+  (cytosol)
   Genes: WP_084615305.1

102. Phosphoglycolate phosphatase, EC 3.1.3.18
   2-Phosphoglycolate + H2O => Glycolate + Phosphate  (cytosol)
   Genes: WP_043767848.1 or WP_043768711.1

103. Glycolate oxidase
   Glycolate + Ubiquinone-8 => Glyoxylate + Ubiquinol-8  (cytosol)
   Genes: (WP_043773176.1 and WP_043773178.1) or (WP_043773176.1 and WP_043773178.1 and WP_043773179.1)

104. Glycolate oxidase
   Glycolate + Menaquinone 8 => Glyoxylate + Menaquinol 8  (cytosol)
   Genes: (WP_043773176.1 and WP_043773178.1) or (WP_043773176.1 and WP_043773178.1 and WP_043773179.1)

105. Glycolate oxidase
   2-Demethylmenaquinone 8 + Glycolate => 2-Demethylmenaquinol 8 + Glyoxylate  (cytosol)
   Genes: (WP_043773176.1 and WP_043773178.1) or (WP_043773176.1 and WP_043773178.1 and WP_043773179.1)

106. Phosphomannomutase, EC 5.4.2.8
   D-Mannose 1-phosphate <=> D-Mannose 6-phosphate  (cytosol)
   Genes: WP_043771818.1

107. Phosphopentomutase 2 (deoxyribose), EC 5.4.2.7
   2-Deoxy-D-ribose 1-phosphate <=> 2-Deoxy-D-ribose 5-phosphate  (cytosol)
   Genes: WP_043773470.1

108. Deoxyribose-phosphate aldolase, EC 4.1.2.4
   2-Deoxy-D-ribose 5-phosphate => Acetaldehyde + Glyceraldehyde 3-phosphate  (cytosol)
   Genes: WP_043766161.1

109. Aldehyde dehydrogenase (acetaldehyde, NAD), EC 1.2.1.5
   Acetaldehyde + H2O + Nicotinamide adenine dinucleotide => Acetate + 2 H+ + Nicotinamide adenine dinucleotide - reduced  (cytosol)
   Genes: WP_043766158.1 or WP_043769277.1 or WP_043772704.1 or WP_043772740.1 or WP_051491655.1

110. Aldehyde dehydrogenase (acetaldehyde, NADP), EC 1.2.1.5
   Acetaldehyde + H2O + Nicotinamide adenine dinucleotide phosphate => Acetate + 2 H+ + Nicotinamide adenine dinucleotide phosphate - reduced  (cytosol)
   Genes: WP_043766158.1

111. Sucrose hydrolyzing enzyme, EC 3.2.1.48
   H2O + Sucrose => D-Fructose + D-Glucose  (cytosol)
   Genes: WP_043774180.1

112. L(+)-tartrate dehydratase, EC 4.2.1.32
   L-tartrate => H2O + Oxaloacetate  (cytosol)

113. Uridine hydrolase, EC 3.2.2.3
   H2O + Uridine => D-Ribose + Uracil  (cytosol)
   Genes: WP_043765856.1

114. Xylose isomerase, EC 5.3.1.5
   D-Xylose <=> D-Xylulose  (cytosol)
   Genes: WP_043768116.1

115. Xylulokinase, EC 2.7.1.17
   ATP + D-Xylulose => ADP + H+ + D-Xylulose 5-phosphate  (cytosol)
   Genes: WP_043765100.1 or WP_043768118.1 or WP_043773294.1

116. L-xylulokinase, EC 2.7.1.53
   ATP + L-Xylulose => ADP + H+ + L-Xylulose 5-phosphate  (cytosol)
   Genes: WP_043765075.1 or WP_043773294.1

117. L-xylulose 5-phosphate 3-epimerase, EC 5.1.3.22
   L-Xylulose 5-phosphate => L-Ribulose 5-phosphate  (cytosol)
   Genes: WP_043773378.1

118. Gamma-glutamyl-gamma aminobutyric acid dehydrogenase, EC 1.2.1.-
   Gamma-glutamyl-gamma-butyraldehyde + H2O + Nicotinamide adenine dinucleotide phosphate <=> Gamma-glutamyl-gamma aminobutyric acid + 2 H+ + Nicotinamide adenine dinucleotide phosphate - reduced  (cytosol)
   Genes: WP_043772704.1

119. Gamma-glutamyl-gamma-aminobutyric acid hydrolase, EC 3.5.1.94
   Gamma-glutamyl-gamma aminobutyric acid + H2O => 4-Aminobutanoate + L-Glutamate  (cytosol)
   Genes: WP_043769354.1

120. Gamma glutamyl putrescine synthase, EC 6.3.1.11
   ATP + L-Glutamate + Putrescine => ADP + Gamma-glutamyl-putrescine + H+ + Phosphate  (cytosol)
   Genes: WP_043767380.1

121. Gamma glutamyl putrescine oxidase
   Gamma-glutamyl-putrescine + H2O + O2 => Gamma-glutamyl-gamma-butyraldehyde + Hydrogen peroxide + Ammonium  (cytosol)
   Genes: WP_043767084.1

Subsystem: Alternate Carbon Metabolism